Epor
Organism: Mus musculus (translated from human by orthology)
Modification: phosphorylation
Evidence: text mining, prediction, high-throughput screens or automatic expansion of pathway diagrams; not curated as such by hand; the effect may be indirect
Protein name: Erythropoietin receptor

Proteins and sites reported downstream:
Stat5a: Tyr694 [REACH; PMID 27752093]